# Glycerolipid metabolism - Corynebacterium frankenforstense
KEGG pathway cfk00561
Organism: Corynebacterium frankenforstense (Prokaryotes > Bacteria > Actinomycetota > Corynebacterium)
The steps and any description are KEGG's general ones. This genome's genes are matched to them by orthology.
Class: Metabolism > Lipid metabolism

## Reactions
  1,2-Diacyl-sn-glycerol => Triacylglycerol. Triacylglycerol + CoA <=> 1,2-Diacyl-sn-glycerol + Acyl-CoA (R02251, EC 2.3.1.20). Catalysed by diacylglycerol O-acyltransferase / trehalose O-mycolyltransferase / mycolyltransferase Ag85: CFRA_10970.
  UDP-glucose => UDP-6-sulfoquinovose. UDP-glucose + Sulfite <=> UDP-6-sulfoquinovose + H2O (R05775, EC 3.13.1.1). Catalysed by UDP-sulfoquinovose synthase: CFRA_03805.
  sn-Glycerol 3-phosphate => Glycerol. sn-Glycerol 3-phosphate + H2O <=> Glycerol + Orthophosphate (R00841, EC 3.1.3.21). Catalysed by glycerol-1-phosphatase: CFRA_06200.
  Glycerol => sn-Glycerol 3-phosphate. ATP + Glycerol <=> ADP + sn-Glycerol 3-phosphate (R00847, EC 2.7.1.30). Catalysed by glycerol kinase: glpK (CFRA_11020).
  D-Glycerate => 2-Phospho-D-glycerate. D-Glycerate + ATP <=> 2-Phospho-D-glycerate + ADP (R08572, EC 2.7.1.165). Catalysed by glycerate 2-kinase: CFRA_07655.
